Glyoxylate cycle in Actinoplanes lutulentus

Class: Carbohydrate metabolism. Proteins placed by automatic annotation (unreviewed entries).

Sub-pathway: (S)-malate from isocitrate
Step 2 of 2: malate synthase (EC 2.3.3.9). Genes: B0I29_118224 (A0A327Z317)
  glyoxylate + acetyl-CoA + H2O = (S)-malate + CoA + H(+) [RHEA:18181]
